S-adenosyl-L-methionine biosynthesis in Xanthobacter versatilis

Class: Amino-acid biosynthesis. Proteins placed by automatic annotation (unreviewed entries).

Other members. Genes: Xaut_1816 (A7IGB8)
